A KEGG organism pathway
Organism: Allomicrovenator marinus (Prokaryotes > Bacteria > Deltaproteobacteria > Allomicrovenator)
Genes are placed on KEGG's reference pathway by orthology. The organism may not use every step.

[Reaction sequence 1]
(1) L-Aspartate => Iminoaspartate. L-Aspartate + Oxygen <=> Iminoaspartate + Hydrogen peroxide (R00481, EC 1.4.3.16). Catalysed by L-aspartate oxidase: FRD01_23330.
(2) Iminoaspartate => Quinolinate. Quinolinate + 2 H2O + Orthophosphate <=> Iminoaspartate + Glycerone phosphate (R04292, EC 2.5.1.72). Catalysed by quinolinate synthase: nadA (FRD01_23325).
(3) Quinolinate => Nicotinate D-ribonucleotide. Nicotinate D-ribonucleotide + Diphosphate + CO2 <=> Quinolinate + 5-Phospho-alpha-D-ribose 1-diphosphate (R03348, EC 2.4.2.19). Catalysed by nicotinate-nucleotide pyrophosphorylase (carboxylating): nadC (FRD01_14140).
(4) Nicotinate D-ribonucleotide <=> Deamino-NAD+. ATP + Nicotinate D-ribonucleotide <=> Diphosphate + Deamino-NAD+ (R03005, EC 2.7.7.18). Catalysed by nicotinate-nucleotide adenylyltransferase: nadD (FRD01_09905).
(5) Deamino-NAD+ => NAD+. ATP + Deamino-NAD+ + L-Glutamine + H2O <=> AMP + Diphosphate + NAD+ + L-Glutamate (R00257, EC 6.3.5.1). Catalysed by NAD+ synthase (glutamine-hydrolysing): nadE (FRD01_13710).

[Further reactions]
  Succinate semialdehyde => Succinate. Succinate semialdehyde + NAD+ + H2O <=> Succinate + NADH + H+ (R00713, EC 1.2.1.16). Catalysed by succinate-semialdehyde dehydrogenase / glutarate-semialdehyde dehydrogenase: FRD01_11025.
  Succinate semialdehyde => Succinate. Succinate semialdehyde + NADP+ + H2O <=> Succinate + NADPH + H+ (R00714, EC 1.2.1.16, 1.2.1.79). Catalysed by succinate-semialdehyde dehydrogenase / glutarate-semialdehyde dehydrogenase: FRD01_11025.
  Nicotinate D-ribonucleotide <=> Nicotinate. Nicotinate D-ribonucleotide + Diphosphate + ADP + Orthophosphate <=> Nicotinate + 5-Phospho-alpha-D-ribose 1-diphosphate + ATP + H2O + H+ (R01724, EC 6.3.4.21). Catalysed by nicotinate phosphoribosyltransferase: FRD01_13405.
  Nicotinate D-ribonucleotide => Nicotinate D-ribonucleoside. Nicotinate D-ribonucleotide + H2O <=> Nicotinate D-ribonucleoside + Orthophosphate (R03346, EC 3.1.3.5). Catalysed by 5'-nucleotidase: FRD01_20005; 5'/3'-nucleotidase: surE (FRD01_00235).
  Nicotinate D-ribonucleoside <=> Nicotinate. Nicotinate D-ribonucleoside + Orthophosphate <=> Nicotinate + alpha-D-Ribose 1-phosphate + H+ (R02295, EC 2.4.2.1). Catalysed by purine-nucleoside phosphorylase: FRD01_18405.
  Nicotinamide => Nicotinate. Nicotinamide + H2O <=> Nicotinate + Ammonia (R01268, EC 3.5.1.19). Catalysed by nicotinamidase/pyrazinamidase: pncA (FRD01_09900).
  Nicotinamide D-ribonucleotide <=> NAD+. ATP + Nicotinamide D-ribonucleotide <=> Diphosphate + NAD+ (R00137, EC 2.7.7.18). Catalysed by nicotinate-nucleotide adenylyltransferase: nadD.
  NAD+ => NADP+. ATP + NAD+ <=> ADP + NADP+ (R00104, EC 2.7.1.23). Catalysed by NAD+ kinase: FRD01_01445.
  NAD+ <=> NADP+. NADPH + NAD+ <=> NADP+ + NADH (R00112, EC 1.6.1.1). Catalysed by NAD(P) transhydrogenase: FRD01_13415.
  NAD+ => Nicotinamide. NAD+ + Histone N6-acetyl-L-lysine + H2O <=> Nicotinamide + Histone-L-lysine + O-Acetyl-ADP-ribose + H+ (R10633, EC 2.3.1.286). Catalysed by NAD-dependent protein deacetylase/lipoamidase: FRD01_04980, FRD01_07655.
  NAD+ => Nicotinamide. NAD+ + Protein N6-acetyl-L-lysine + H2O <=> Nicotinamide + Protein lysine + O-Acetyl-ADP-ribose + H+ (R10634, EC 2.3.1.286). Catalysed by NAD-dependent protein deacetylase/lipoamidase: FRD01_04980, FRD01_07655.
  NAD+ <=> NADP+. NADPH + NAD+ + H+ <=> NADP+ + NADH + H+ (R13176, EC 7.1.1.1). Catalysed by proton-translocating NAD(P)+ transhydrogenase subunit alpha: FRD01_13445; proton-translocating NAD(P)+ transhydrogenase subunit beta: FRD01_13440.
  Nicotinamide D-ribonucleotide => Nicotinamide-beta-riboside. Nicotinamide D-ribonucleotide + H2O <=> Nicotinamide-beta-riboside + Orthophosphate (R02323, EC 3.1.3.5). Catalysed by 5'-nucleotidase: FRD01_20005; 5'/3'-nucleotidase: surE.
  Nicotinamide-beta-riboside <=> Nicotinamide. Nicotinamide-beta-riboside + Orthophosphate <=> Nicotinamide + alpha-D-Ribose 1-phosphate (R02294, EC 2.4.2.1). Catalysed by purine-nucleoside phosphorylase: FRD01_18405.

The pathway described above: Nicotinate and nicotinamide metabolism - Allomicrovenator marinus
KEGG pathway bbae00760
Class: Metabolism > Metabolism of cofactors and vitamins

[Modules complete in this genome]
  NAD biosynthesis, aspartate => quinolinate => NAD (M00115)
